Peptidyl-diphthamide biosynthesis in Natronomonas moolapensis 8.8.11

Class: Protein modification. Proteins placed by automatic annotation (unreviewed entries).

Member: diphthine synthase (EC 2.1.1.98). Genes: dph5 (Nmlp_1959, M1Y0Y2)
  2-[(3S)-amino-3-carboxypropyl]-L-histidyl-[translation elongation factor 2] + 3 S-adenosyl-L-methionine = diphthine-[translation elongation factor 2] + 3 S-adenosyl-L-homocysteine + 3 H(+) [RHEA:36415]
Member: 2-(3-amino-3-carboxypropyl)histidine synthase (EC 2.5.1.108). Genes: dph2 (Nmlp_2693, M1XRK6)
  L-histidyl-[translation elongation factor 2] + S-adenosyl-L-methionine = 2-[(3S)-amino-3-carboxypropyl]-L-histidyl-[translation elongation factor 2] + S-methyl-5'-thioadenosine + H(+) [RHEA:36783]
